A KEGG organism pathway
Organism: Drosophila mojavensis (Eukaryotes > Animals > Insects > Diptera)
Projected from a reference pathway through KEGG orthologs, so not all of it need apply to this organism.

[Reactions]
Dihydrofolate <=> Tetrahydrofolate. Tetrahydrofolate + NAD+ <=> Dihydrofolate + NADH + H+ (R00936, EC 1.5.1.3). Catalysed by dihydrofolate reductase: Dmoj_GI23507.
Dihydrofolate <=> Tetrahydrofolate. Tetrahydrofolate + NADP+ <=> Dihydrofolate + NADPH + H+ (R00939, EC 1.5.1.3). Catalysed by dihydrofolate reductase: Dmoj_GI23507.
Folate => Tetrahydrofolate. Tetrahydrofolate + 2 NAD+ <=> Folate + 2 NADH + 2 H+ (R00937, EC 1.5.1.3). Catalysed by dihydrofolate reductase: Dmoj_GI23507.
Folate => Tetrahydrofolate. Tetrahydrofolate + 2 NADP+ <=> Folate + 2 NADPH + 2 H+ (R00940, EC 1.5.1.3). Catalysed by dihydrofolate reductase: Dmoj_GI23507.
Folate <=> Dihydrofolate. Dihydrofolate + NAD+ <=> Folate + NADH + H+ (R02235, EC 1.5.1.3). Catalysed by dihydrofolate reductase: Dmoj_GI23507.
Folate <=> Dihydrofolate. Dihydrofolate + NADP+ <=> Folate + NADPH + H+ (R02236, EC 1.5.1.3). Catalysed by dihydrofolate reductase: Dmoj_GI23507.

[Other genes on the map]
Dmoj_GI23694: uncharacterized protein, isoform
Dmoj_GI10194: uncharacterized protein, isoform

The pathway described above: One carbon pool by folate - Drosophila mojavensis
KEGG pathway dmo00670
Class: Metabolism > Metabolism of cofactors and vitamins

[Modules complete in this genome]
Methionine degradation (M00035)
Cysteine biosynthesis, homocysteine + serine => cysteine (M00338)
Glycine cleavage system (M00621)
